(R)-pantothenate biosynthesis in Desulfoprunum benzoelyticum

Class: Cofactor biosynthesis. Proteins placed by automatic annotation (unreviewed entries).

Sub-pathway: (R)-pantoate from 3-methyl-2-oxobutanoate
Step 1 of 2: 3-methyl-2-oxobutanoate hydroxymethyltransferase (EC 2.1.2.11). Genes: panB (HNQ81_001339, A0A840UY84)
  (6R)-5,10-methylene-5,6,7,8-tetrahydrofolate + 3-methyl-2-oxobutanoate + H2O = 2-dehydropantoate + (6S)-5,6,7,8-tetrahydrofolate [RHEA:11824]
Step 2 of 2: 2-dehydropantoate 2-reductase (EC 1.1.1.169). Genes: HNQ81_001591 (A0A840UQ03), HNQ81_003159 (A0A840UUN9), HNQ81_000821 (A0A840V1Q7)
  (R)-pantoate + NADP(+) = 2-dehydropantoate + NADPH + H(+) [RHEA:16233]

Sub-pathway: (R)-pantothenate from (R)-pantoate and beta-alanine
Step 1 of 1: pantoate--beta-alanine ligase (AMP-forming) (EC 6.3.2.1). Genes: panC (HNQ81_000178, A0A840UZS2)
  (R)-pantoate + beta-alanine + ATP = (R)-pantothenate + AMP + diphosphate + H(+) [RHEA:10912]
